Acarbose and validamycin biosynthesis - Gluconobacter sphaericus
KEGG pathway gsp00525
Organism: Gluconobacter sphaericus (Prokaryotes > Bacteria > Alphaproteobacteria > Gluconobacter)
Genes are placed on KEGG's reference pathway by orthology. The organism may not use every step.
Class: Metabolism > Biosynthesis of other secondary metabolites

## Reactions
  D-Glucose 1-phosphate => dTDP-glucose. dTTP + D-Glucose 1-phosphate <=> Diphosphate + dTDP-glucose (R02328, EC 2.7.7.24). Catalysed by glucose-1-phosphate thymidylyltransferase: rfbA (IGS75_05930).
  dTDP-glucose => dTDP-4-oxo-6-deoxy-D-glucose. dTDP-glucose <=> dTDP-4-oxo-6-deoxy-D-glucose + H2O (R06513, EC 4.2.1.46). Catalysed by dTDP-glucose 4,6-dehydratase: rfbB (IGS75_05935).
